RNA biosynthesis > transcriptional regulation > AP2/ERF  transcription factor superfamily > transcription factor (DREB)
Quercus lobata, MapMan bin assignment (PLAZA 5.0)

Identifier: 15.5.7.2
Parent bin: RNA biosynthesis > transcriptional regulation > AP2/ERF  transcription factor superfamily

Genes assigned to this bin (68):
- LOC115970043 (ethylene-responsive transcription factor ERF039-like)
- LOC115958931 (ethylene-responsive transcription factor ERF021-like)
- LOC115975305 (Integrase-type DNA-binding superfamily protein)
- QL02p010396
- LOC115957511 (dehydration-responsive element-binding protein 2C-like)
- LOC115987048 (Integrase-type DNA-binding superfamily protein)
- LOC115991852 (ethylene-responsive transcription factor TINY-like)
- LOC115960724 (ethylene-responsive transcription factor ERF027-like)
- LOC115972539 (dehydration-responsive element-binding protein 2A-like)
- LOC115962083 (ethylene-responsive transcription factor ERF020-like)
- LOC115957722 (dehydration-responsive element-binding protein 1D-like)
- LOC115967884 (Integrase-type DNA-binding superfamily protein)
- LOC115974165 (dehydration-responsive element-binding protein 2A-like)
- LOC115971548 (ethylene-responsive transcription factor RAP2-4-like)
- LOC115993854 (dehydration-responsive element-binding protein 1B-like)
- LOC115977918 (ethylene-responsive transcription factor TINY-like)
- LOC115958158 (dehydration-responsive element-binding protein 1D-like)
- QL12p007437
- LOC115993637 (dehydration-responsive element-binding protein 1B-like)
- QL09p002157
- LOC115960994 (ethylene-responsive transcription factor ERF024-like)
- LOC115959720 (dehydration-responsive element-binding protein 1B-like)
- LOC115961292 (ethylene-responsive transcription factor ERF027-like)
- QL06p044864
- LOC115978183 (ethylene-responsive transcription factor ERF024-like)
- QL09p002226
- QL08p055576
- QL11p001346
- QL02p088434
- LOC115958159 (dehydration-responsive element-binding protein 1A-like)
- LOC115954122 (Integrase-type DNA-binding superfamily protein)
- QL09p015560
- LOC115961068 (ethylene-responsive transcription factor ERF021-like)
- LOC115972395 (dehydration-responsive element-binding protein 2A-like)
- LOC115972623 (putative dehydration-responsive element-binding protein 2H)
- ABI4 (Integrase-type DNA-binding superfamily protein)
- LOC115971854 (dehydration-responsive element-binding protein 1A-like)
- LOC115969102 (dehydration-responsive element-binding protein 1B-like)
- LOC115979911 (dehydration-responsive element-binding protein 1B-like)
- QL09p015797
- QL12p007445
- LOC115994590 (dehydration-responsive element-binding protein 1B-like)
- LOC115957739 (ethylene-responsive transcription factor ERF053-like)
- LOC115995033 (ethylene-responsive transcription factor ERF011-like)
- HRD (Integrase-type DNA-binding superfamily protein)
- QL12p017165
- LOC115957907 (ethylene-responsive transcription factor ERF025-like)
- LOC115961024 (ethylene-responsive transcription factor ERF039-like)
- LOC115960873 (dehydration-responsive element-binding protein 2A-like)
- LOC115979718 (dehydration-responsive element-binding protein 1B-like)
- LOC115974538 (ethylene-responsive transcription factor RAP2-1-like)
- QL06p044896
- QL07p033970
- QL08p049957
- LOC115960778 (dehydration-responsive element-binding protein 1A-like)
- LOC115955622 (putative dehydration-responsive element-binding protein 2H)
- QL07p040115
- LOC115959719 (dehydration-responsive element-binding protein 1B-like)
- LOC115950826 (Integrase-type DNA-binding superfamily protein)
- LOC115979380 (dehydration-responsive element-binding protein 2D-like)
- LOC115979918 (dehydration-responsive element-binding protein 1B-like)
- LOC115975924 (ethylene-responsive transcription factor RAP2-4-like)
- LOC115994143 (dehydration-responsive element-binding protein 1B-like)
- QL06p044813
- LOC115960562 (dehydration-responsive element-binding protein 2A-like)
- LOC115972605 (dehydration-responsive element-binding protein 3-like)
- LOC115957339 (Integrase-type DNA-binding superfamily protein)
- LOC115957692 (dehydration-responsive element-binding protein 1B-like)
